Heme A biosynthesis in Roseinatronobacter bogoriensis subsp. barguzinensis

Class: Porphyrin-containing compound metabolism. Proteins placed by automatic annotation (unreviewed entries).

Sub-pathway: heme A from heme O
Step 1 of 1: heme a synthase (EC 1.17.99.9). Genes: ctaA (BG454_13920, A0A2K8KBG5)
  Fe(II)-heme o + 2 A + H2O = Fe(II)-heme a + 2 AH2 [RHEA:63388]
